Cell cycle organisation > cell cycle control > cyclin-dependent regulation > cyclin-dependent protein kinase complex > catalytic component CDKF
Amborella trichopoda, MapMan bin assignment (PLAZA 5.0)

Identifier: 13.1.1.2.6
Parent bin: Cell cycle organisation > cell cycle control > cyclin-dependent regulation > cyclin-dependent protein kinase complex

Genes assigned to this bin (1):
- ATR0315G137
